Organism: Marchantia polymorpha
Source: MapMan bin assignment (MapMan store resource 538)

Genes assigned to this bin (1):
- mapoly0114s0007

MapMan bin: Protein homeostasis > protein quality control > ribosome-associated chaperone activities > co-chaperone (ZRF)
Identifier: 19.1.2.3
Parent bin: Protein homeostasis > protein quality control > ribosome-associated chaperone activities
